DTTP biosynthesis in Penicillium coprophilum

Class: Pyrimidine metabolism. Proteins placed by automatic annotation (unreviewed entries).

Member: thymidylate synthase (EC 2.1.1.45). Genes: PENCOP_c007G06423 (A0A1V6UKW5)
  dUMP + (6R)-5,10-methylene-5,6,7,8-tetrahydrofolate = 7,8-dihydrofolate + dTMP [RHEA:12104]
